One subsystem of EMBL GEMs Kushneria aurantia DSM 21353, a genome-scale metabolic model of Kushneria aurantia DSM 21353: 12 reactions and 14 genes.
The model file names no subsystems; reactions are grouped by the subsystem or pathway that their identifiers have in BiGG, VMH, KEGG or MetaCyc, so a group may be only a fragment of its pathway.

- L-Aspartate 4-semialdehyde + Nicotinamide adenine dinucleotide phosphate + Phosphate <-> 4-Phospho-L-aspartate + H+ + Nicotinamide adenine dinucleotide phosphate - reduced in the cytosol. Aspartate-semialdehyde dehydrogenase (EC 1.2.1.11), encoded by WP_019951535.1.
- L-Aspartate + ATP <-> 4-Phospho-L-aspartate + ADP in the cytosol. Aspartate kinase (EC 2.7.2.4), encoded by WP_019952739.1.
- L-Allo-threonine + Nicotinamide adenine dinucleotide phosphate <-> L-2-Amino-3-oxobutanoate + H+ + Nicotinamide adenine dinucleotide phosphate - reduced in the cytosol. L-allo-threonine dehydrogenase (EC 1.1.1.381), encoded by WP_019952796.1 or WP_019953028.1.
- L-Aspartate 4-semialdehyde + Pyruvate -> 2,3-Dihydrodipicolinate + H+ + 2 H2O in the cytosol. Dihydrodipicolinate synthase, encoded by WP_019951729.1 or WP_083920959.1.
- 2,3-Dihydrodipicolinate + H+ + Nicotinamide adenine dinucleotide phosphate - reduced -> Nicotinamide adenine dinucleotide phosphate + 2,3,4,5-Tetrahydrodipicolinate in the cytosol. Dihydrodipicolinate reductase (NADPH) (EC 1.3.1.26), encoded by WP_019952546.1.
- H2O + Succinyl-CoA + 2,3,4,5-Tetrahydrodipicolinate -> Coenzyme A + N-Succinyl-2-L-amino-6-oxoheptanedioate in the cytosol. Tetrahydrodipicolinate succinylase (EC 2.3.1.117), encoded by WP_019950654.1.
- 2-Oxoglutarate + N-Succinyl-LL-2,6-diaminoheptanedioate <-> L-Glutamate + N-Succinyl-2-L-amino-6-oxoheptanedioate in the cytosol. Succinyldiaminopimelate transaminase (EC 2.6.1.17), encoded by WP_019952025.1.
- ATP + L-Homoserine -> ADP + H+ + O-Phospho-L-homoserine in the cytosol. Homoserine kinase (EC 2.7.1.39), encoded by WP_019952779.1.
- H2O + O-Phospho-L-homoserine -> Phosphate + L-Threonine in the cytosol. Threonine synthase (EC 4.2.3.1), encoded by WP_019950722.1.
- H2O + N-Succinyl-LL-2,6-diaminoheptanedioate -> LL-2,6-Diaminoheptanedioate + Succinate in the cytosol. Succinyl-diaminopimelate desuccinylase (EC 3.5.1.18), encoded by WP_019950655.1.
- LL-2,6-Diaminoheptanedioate <-> Meso-2,6-Diaminoheptanedioate in the cytosol. Diaminopimelate epimerase (EC 5.1.1.7), encoded by WP_019950493.1.
- Meso-2,6-Diaminoheptanedioate + H+ -> CO2 + L-Lysine in the cytosol. Diaminopimelate decarboxylase (EC 4.1.1.20), encoded by WP_019950494.1.

Subsystem: Threonine and Lysine Metabolism